Organism: Brassica napus
Source: MapMan bin assignment (PLAZA 5.0)

Genes assigned to this bin (27):
A06p35270, C04p02440, C08p24410, A06p18380, A06p28180, C05p46120, C01p29740, C08p25580, C03p65650, C07p43240, A05p02050, C04p35740, A01p24060, C03p50110, A08p03800, C01p44910, A04p03520, A01p35400, C09p07280, A03p41040, A04p34580, A03p23090, A05p30490, A09p06520, A09p43570,
C04p72370, C08p03970

MapMan bin: Protein modification > phosphorylation > CAMK protein kinase superfamily > protein kinase (CRK)
Identifier: 18.4.5.5
Parent bin: Protein modification > phosphorylation > CAMK protein kinase superfamily
